Glutathione metabolism in Citrobacter sedlakii
Subsystem of 67826.48 (emmamglass/ProbioticsAndWomensHealth), a genome-scale metabolic model of Citrobacter sedlakii. It holds 13 reactions and 18 genes.
The model file names no subsystems; reactions are grouped by the subsystem or pathway that their identifiers have in BiGG, VMH, KEGG or MetaCyc, so a group may be only a fragment of its pathway.
The model names genes by KEGG entries, such as cro:ROD_01321. These are probably homologs, not this organism's own genes.

reaction | equation | compartment | EC | gene rule | PMID
S-adenosylmethioninamine:cadaverine 3-aminopropyltransferase | Cadaverine + S-Adenosylmethioninamine ⇌ Aminopropylcadaverine + H+ + 5-Methylthioadenosine | cytosol | 2.5.1.16 | cro:ROD_01321 | -
(5-Glutamyl)-peptide:amino-acid 5-glutamyltransferase | R-S-Glutathione + H2O ⇌ R-S-Cysteinylglycine + L-Glutamate | cytosol | 2.3.2.2 | cko:CKO_04868 | -
Glutathione Gamma-Glutamylaminopeptidase | H2O + GSH ⇌ L-Glutamate + Cys-Gly | cytosol | 2.3.2.2, 3.4.19.13 | cko:CKO_04868 | -
Gamma-Glutamylcysteine Synthetase | ATP + L-Glutamate + L-Cysteine → ADP + Phosphate + H+ + gamma-Glutamylcysteine | cytosol | 6.3.2.2 | caf:AL524_19805 or cro:ROD_31231 | -
Glutathione Synthase | gamma-Glutamylcysteine + ATP + Glycine → ADP + Phosphate + GSH + H+ | cytosol | 6.3.2.3 | efe:EFER_2886 | -
gamma-L-Glutamyl-L-cysteinyl-glycine:spermidine ligase (ADP-forming) | Spermidine + ATP + GSH → Glutathionylspermidine + ADP + Phosphate + H+ | cytosol | 6.3.1.8, 6.3.1.9 | ecx:EcHS_A3168 or orb:IPMB12_02005 or cir:C2U53_05500 | -
gamma-L-Glutamyl-L-cysteinyl-glycine:spermidine amidase | H2O + Glutathionylspermidine ⇌ GSH + Spermidine | cytosol | 3.5.1.-, 3.5.1.78 | ecx:EcHS_A3168 or orb:IPMB12_02005 or cir:C2U53_05500 | -
GLUTATHIONE PEROXIDASE 6 | H2O2 + 2 GSH → 2 H2O + Oxidized glutathione | cytosol | 1.11.1.9 | cro:ROD_13451 | -
Glutathione Reductase (Nadph) | NADPH + H+ + Oxidized glutathione ⇌ NADP + 2 GSH | cytosol | 1.6.4.2, 1.8.1.7 | cfar:CI104_01155 | -
Glutathione:L-Amino-Acid 5-Glutamyltransferase | L-Amino acid + GSH ⇌ (5-L-Glutamyl)-L-amino acid + Cys-Gly | cytosol | 2.3.2.2 | cko:CKO_04868 | -
L-cysteinylglycine dipeptidase | Cys-Gly + H2O ⇌ Glycine + L-Cysteine | cytosol | 3.4.11.1, 3.4.11.2, 3.4.11.23 | cro:ROD_03321 or tav:G4V39_07670 or aba:Acid345_1504 or nco:AAW31_09975 or cro:ROD_10011 or cro:ROD_33261 or cama:F384_13870 | -
Cytosol Aminopeptidase | R-S-Cysteinylglycine + H2O ⇌ R-S-Alanine + Glycine | cytosol | 3.4.11.1, 3.4.11.2, 3.4.11.23 | cro:ROD_03321 or tav:G4V39_07670 or aba:Acid345_1504 or nco:AAW31_09975 or cro:ROD_10011 or cro:ROD_33261 or cama:F384_13870 | -
Isocitrate Dehydrogenase (Nadp+) | NADP + Isocitrate → NADPH + CO2 + 2-Oxoglutarate | cytosol | 1.1.1.42 | cro:ROD_12261 | -